A KEGG organism pathway
Organism: Leptotrichia wadei (Prokaryotes > Bacteria > Fusobacteriota > Leptotrichia)
The steps and any description are KEGG's general ones. This genome's genes are matched to them by orthology.
Only part of this genome's gene assignments is listed here.

Reactions
O-Phospho-4-hydroxy-L-threonine => 4-Hydroxy-L-threonine. O-Phospho-4-hydroxy-L-threonine + H2O <=> 4-Hydroxy-L-threonine + Orthophosphate (R05086, EC 4.2.3.1). Catalysed by threonine synthase: JCM16777_0967.
Pyridoxal => Pyridoxal phosphate. ATP + Pyridoxal <=> ADP + Pyridoxal phosphate (R00174, EC 2.7.1.35). Catalysed by pyridoxine kinase: pdxK (JCM16777_1636).
Pyridoxal phosphate => Pyridoxal. Pyridoxal phosphate + H2O <=> Pyridoxal + Orthophosphate (R00173, EC 3.1.3.74). Catalysed by sugar-phosphatase / pyridoxal phosphatase: JCM16777_2016.
Pyridoxine => Pyridoxine phosphate. ATP + Pyridoxine <=> ADP + Pyridoxine phosphate (R01909, EC 2.7.1.35). Catalysed by pyridoxine kinase: pdxK.
Pyridoxine phosphate => Pyridoxine. Pyridoxine + Orthophosphate <=> Pyridoxine phosphate + H2O (R01911, EC 3.1.3.74). Catalysed by sugar-phosphatase / pyridoxal phosphatase: JCM16777_2016.
Pyridoxamine => Pyridoxamine phosphate. ATP + Pyridoxamine <=> ADP + Pyridoxamine phosphate (R02493, EC 2.7.1.35). Catalysed by pyridoxine kinase: pdxK.

The pathway described above: Vitamin B6 metabolism - Leptotrichia wadei
KEGG pathway lwd00750
Class: Metabolism > Metabolism of cofactors and vitamins
